S-adenosyl-L-methionine biosynthesis in Dinothrombium tinctorium

Class: Amino-acid biosynthesis. Proteins placed by automatic annotation (unreviewed entries).

Sub-pathway: S-adenosyl-L-methionine from L-methionine
Step 1 of 1: methionine adenosyltransferase (EC 2.5.1.6). Genes: B4U79_02845 (A0A3S3P0R6), B4U79_07474 (A0A3S3Q8U9)
  L-methionine + ATP + H2O = S-adenosyl-L-methionine + phosphate + diphosphate [RHEA:21080]
